L-lysine degradation via saccharopine pathway in Pomacea canaliculata

Class: Amino-acid degradation. Proteins placed by automatic annotation (unreviewed entries).

Other members. Genes: C0Q70_14637 (A0A2T7NSK5)
